Pathway: Sphingolipid metabolism - Xanthomonas rydalmerensis
KEGG pathway xry00600
Organism: Xanthomonas rydalmerensis (Prokaryotes > Bacteria > other Gammaproteobacteria > Xanthomonas)
Derived from the reference map by orthology, which does not show that the pathway is active here.
Only part of this genome's gene assignments is listed here.
Class: Metabolism > Lipid metabolism

[Reactions]
  Lactosylceramide => Glucosylceramide. Lactosylceramide + H2O <=> Glucosylceramide + D-Galactose (R03355, EC 3.2.1.23). Catalysed by beta-galactosidase: galA (QN244_04215), galA (QN244_14975).
  Gangliotriaosylceramide-II3 sulfate => Lactosylceramide sulfate. Gangliotriaosylceramide-II3 sulfate + H2O <=> Lactosylceramide sulfate + N-Acetyl-D-galactosamine (R12963, EC 3.2.1.52). Catalysed by hexosaminidase: QN244_06350.
  Globoside => alpha-D-Galactosyl-(1->4)-beta-D-galactosyl-(1->4)-beta-D-glucosyl-(1<->1)-ceramide. alpha-D-Galactosyl-(1->4)-beta-D-galactosyl-(1->4)-beta-D-glucosyl-(1<->1)-ceramide + N-Acetyl-D-galactosamine <=> Globoside + H2O (R04184, EC 3.2.1.52). Catalysed by hexosaminidase: QN244_06350.
  N-Acetyl-D-galactosaminyl-(N-acetylneuraminyl)-D-galactosyl-D-glucosylceramide => GM3. N-Acetyl-D-galactosaminyl-(N-acetylneuraminyl)-D-galactosyl-D-glucosylceramide + H2O <=> GM3 + N-Acetyl-D-galactosamine (R04586, EC 3.2.1.52). Catalysed by hexosaminidase: QN244_06350.
  GA2 => Lactosylceramide. GA2 + H2O <=> Lactosylceramide + N-Acetyl-D-galactosamine (R03492, EC 3.2.1.52). Catalysed by hexosaminidase: QN244_06350.
